Lysine metabolism in Acinetobacter pittii WC 136
Subsystem of AGORA2 Acinetobacter pittii WC 136, a genome-scale metabolic model of Acinetobacter pittii WC 136, version 2.01. It holds 10 reactions and 13 genes.

reaction | equation | compartment | EC | gene rule | PMID
4-hydroxy-tetrahydrodipicolinate synthase | L-Aspartate 4-semialdehyde + Pyruvate <=> 4-hydroxy-tetrahydrodipicolinate + H2O + H+ | cytosol | - | 903916.3.2671.peg or 903916.3.3506.peg | -
4-hydroxy-tetrahydrodipicolinate reductase | 4-hydroxy-tetrahydrodipicolinate + H+ + NADH <=> H2O + NAD+ + 2,3,4,5-Tetrahydrodipicolinate | cytosol | - | 903916.3.2648.peg | -
tetrahydrodipicolinate succinylase | H2O + Succinyl-CoA + 2,3,4,5-Tetrahydrodipicolinate => CoA + N-Succinyl-2-L-amino-6-oxoheptanedioate | cytosol | 2.3.1.117 | 903916.3.2441.peg | -
succinyldiaminopimelate transaminase | 2-Oxoglutarate + N-Succinyl-LL-2,6-diaminoheptanedioate <=> L-glutamate + N-Succinyl-2-L-amino-6-oxoheptanedioate | cytosol | 2.6.1.17 | 903916.3.318_9.peg | -
Acetyl-L,L-diaminopimelate aminotransferase | 2-Oxoglutarate + N6-Acetyl-LL-2,6-diaminoheptanedioate <=> N Acetyl L 2 amino 6 oxopimelate + L-glutamate | cytosol | 2.6.1.- | 903916.3.2424.peg | -
N-acetyl-L,L-diaminopimelate deacetylase | H2O + N6-Acetyl-LL-2,6-diaminoheptanedioate <=> LL-2,6-Diaminoheptanedioate + Acetate | cytosol | 3.5.1.47 | 903916.3.2384_17.peg | -
diaminopimelate epimerase | LL-2,6-Diaminoheptanedioate <=> meso-2,6-Diaminoheptanedioate | cytosol | 5.1.1.7 | Acinetobacter_pittii_WC_136__.RAST.CDS.2433 | -
diaminopimelate decarboxylase | meso-2,6-Diaminoheptanedioate + H+ => CO2 + L-lysine | cytosol | 4.1.1.20 | 903916.3.1313_21.peg or 903916.3.3706_22.peg or 903916.3.390_22.peg | -
Lysine 2,3-aminomutase (EC 5.4.3.2) | L-lysine <=> (3S)-3,6-Diaminohexanoate | cytosol | 5.4.3.2 | Acinetobacter_pittii_WC_136__.RAST.CDS.2602 | -
succinyl-diaminopimelate desuccinylase | H2O + N-Succinyl-LL-2,6-diaminoheptanedioate => LL-2,6-Diaminoheptanedioate + Succinate | cytosol | 3.5.1.18 | 903916.3.1353.peg | -